MapMan bin: Plant reproduction > flowering > flowering modulation > FRI-C transcription effector complex > FLC-binding component SUF4
Species: Beta vulgaris subsp. vulgaris
Database: MapMan bin assignment (MapMan store resource 534)
Identifier: 28.1.3.4.2
Parent bin: Plant reproduction > flowering > flowering modulation > FRI-C transcription effector complex

Genes assigned to this bin (1):
- bv6_132240_tzqh
